MapMan bin: RNA > regulation of transcription > ARR;hormone metabolism
Species: Chlamydomonas reinhardtii
Database: MapMan bin assignment (MapMan 3, JGI v5.5)
Parent bin: RNA > regulation of transcription
Child terms with annotated genes: RNA > regulation of transcription > ARR;hormone metabolism > cytokinin (1)

RNA > regulation of transcription > ARR;hormone metabolism > cytokinin (1):
- CHLRE_05g243000v5 (uncharacterized protein)
